Cysteine and methionine metabolism - Crotalus tigris (Tiger rattlesnake)
KEGG pathway ctig00270
Organism: Crotalus tigris (Tiger rattlesnake) (Eukaryotes > Animals > Reptiles > Squamata)
Projected from a reference pathway through KEGG orthologs, so not all of it need apply to this organism.
Class: Metabolism > Amino acid metabolism

Cysteine and methionine are sulfur-containing amino acids. Cysteine is synthesized from serine through different pathways in different organism groups. In bacteria and plants, cysteine is converted from serine (via acetylserine) by transfer of hydrogen sulfide. In animals, methionine-derived homocysteine is used as sulfur source and its condensation product with serine (cystathionine) is converted to cysteine. Cysteine is metabolized to pyruvate in multiple routes. Methionine is an essential amino acid, which animals cannot synthesize. In bacteria and plants, methionine is synthesized from aspartate. S-Adenosylmethionine (SAM), synthesized from methionine and ATP, is a methyl group donor in many important transfer reactions including DNA methylation for regulation of gene expression. SAM may also be used to regenerate methionine in the methionine salvage pathway.

Methionine salvage pathway (module M00034, complete in this genome)
(1) L-Methionine => S-Adenosyl-L-methionine. Orthophosphate + Diphosphate + S-Adenosyl-L-methionine <=> ATP + L-Methionine + H2O (R00177, EC 2.5.1.6). Catalysed by S-adenosylmethionine synthetase: 120306813, MAT2B (120308147), MAT2A (120318790).
(2) S-Adenosyl-L-methionine => S-Adenosylmethioninamine. S-Adenosyl-L-methionine + H+ <=> S-Adenosylmethioninamine + CO2 (R00178, EC 4.1.1.50). Catalysed by S-adenosylmethionine decarboxylase: AMD1 (120311554).
(3) S-Adenosylmethioninamine => 5'-Methylthioadenosine. S-Adenosylmethioninamine + Putrescine <=> 5'-Methylthioadenosine + Spermidine (R01920, EC 2.5.1.16). Catalysed by spermidine synthase: SRM (120319203).
(4) 5'-Methylthioadenosine => 5-Methylthio-D-ribose. Reaction R01401. No gene is listed for this step.
(5) 5-Methylthio-D-ribose => S-Methyl-5-thio-D-ribose 1-phosphate. Reaction R04143. No gene is listed for this step.
Alternative to steps 4-5: 5'-Methylthioadenosine => S-Methyl-5-thio-D-ribose 1-phosphate. 5'-Methylthioadenosine + Orthophosphate <=> Adenine + S-Methyl-5-thio-D-ribose 1-phosphate (R01402, EC 2.4.2.28). Catalysed by 5'-methylthioadenosine phosphorylase: MTAP (120314199); purine-nucleoside/S-methyl-5'-thioadenosine phosphorylase / adenosine deaminase: LACC1 (120318716).
(6) S-Methyl-5-thio-D-ribose 1-phosphate <=> S-Methyl-5-thio-D-ribulose 1-phosphate (R04420, EC 5.3.1.23). Catalysed by methylthioribose-1-phosphate isomerase: MRI1 (120308513).
(7) S-Methyl-5-thio-D-ribulose 1-phosphate => 2,3-Diketo-5-methylthiopentyl-1-phosphate. S-Methyl-5-thio-D-ribulose 1-phosphate <=> 2,3-Diketo-5-methylthiopentyl-1-phosphate + H2O (R07392, EC 4.2.1.109). Catalysed by methylthioribulose-1-phosphate dehydratase: APIP (120314114).
(8) 2,3-Diketo-5-methylthiopentyl-1-phosphate => 2-Hydroxy-3-keto-5-methylthiopentenyl-1-phosphate. Reaction R07393. No gene is listed for this step.
(9) 2-Hydroxy-3-keto-5-methylthiopentenyl-1-phosphate => 1,2-Dihydroxy-5-(methylthio)pent-1-en-3-one. Reaction R07394. No gene is listed for this step.
Alternative to steps 8-9: 2,3-Diketo-5-methylthiopentyl-1-phosphate => 1,2-Dihydroxy-5-(methylthio)pent-1-en-3-one. 2,3-Diketo-5-methylthiopentyl-1-phosphate + H2O <=> 1,2-Dihydroxy-5-(methylthio)pent-1-en-3-one + Orthophosphate (R07395, EC 3.1.3.77). Catalysed by enolase-phosphatase E1: ENOPH1 (120311414).
(10) 1,2-Dihydroxy-5-(methylthio)pent-1-en-3-one => 4-Methylthio-2-oxobutanoic acid. 1,2-Dihydroxy-5-(methylthio)pent-1-en-3-one + Oxygen <=> 4-Methylthio-2-oxobutanoic acid + Formate (R07364, EC 1.13.11.54). Catalysed by 1,2-dihydroxy-3-keto-5-methylthiopentene dioxygenase: ADI1 (120302895).
(11) 4-Methylthio-2-oxobutanoic acid => L-Methionine. 4-Methylthio-2-oxobutanoic acid + L-Glutamate <=> L-Methionine + 2-Oxoglutarate (R07396, EC 2.6.1.5). Catalysed by tyrosine aminotransferase: TAT (120302520).

Methionine degradation (module M00035, complete in this genome)
(1) L-Methionine => S-Adenosyl-L-methionine. Reaction R00177 (120306813, MAT2B, MAT2A), as in step 1 of module M00034.
(2) S-Adenosyl-L-methionine => S-Adenosyl-L-homocysteine. S-Adenosyl-L-methionine + DNA cytosine <=> S-Adenosyl-L-homocysteine + 5-Methylcytosine in DNA (R04858, EC 2.1.1.37). Catalysed by DNA (cytosine-5)-methyltransferase 1: DNMT1 (120301279); DNA (cytosine-5)-methyltransferase 3: DNMT3B (120296874), DNMT3A (120309150).
(3) S-Adenosyl-L-homocysteine => L-Homocysteine. S-Adenosyl-L-homocysteine + H2O <=> Adenosine + L-Homocysteine (R00192, EC 3.13.2.1). Catalysed by adenosylhomocysteinase: AHCYL1 (120298944), AHCY (120299188), AHCYL2 (120308976).
(4) L-Serine + L-Homocysteine => L-Cystathionine. L-Serine + L-Homocysteine <=> L-Cystathionine + H2O (R01290, EC 4.2.1.22). Catalysed by cystathionine beta-synthase: 120319243, 120319641.

Further reactions
L-Cystathionine => L-Homocysteine. L-Cystathionine + H2O <=> L-Homocysteine + Ammonia + Pyruvate (R01286, EC 4.4.1.13). Catalysed by kynurenine---oxoglutarate transaminase / cysteine-S-conjugate beta-lyase / glutamine---phenylpyruvate transaminase: KYAT3 (120299678), KYAT1 (120308678).
L-Homocysteine => L-Methionine. 5-Methyltetrahydrofolate + L-Homocysteine <=> Tetrahydrofolate + L-Methionine (R00946, EC 2.1.1.13). Catalysed by 5-methyltetrahydrofolate--homocysteine methyltransferase: MTR (120318758).
L-Cystathionine <=> L-Cysteine. L-Cystathionine + H2O <=> L-Cysteine + Ammonia + 2-Oxobutanoate (R01001, EC 4.4.1.1). Catalysed by cystathionine gamma-lyase: CTH (120301614).
4-Methylthio-2-oxobutanoic acid => L-Methionine. L-Methionine + H2O + Oxygen <=> 4-Methylthio-2-oxobutanoic acid + Ammonia + Hydrogen peroxide (R00648, EC 1.4.3.2). Catalysed by L-amino-acid oxidase: 120315924, 120315945, 120315946, 120315948.
S-Adenosyl-L-methionine => S-Adenosyl-L-homocysteine. S-Adenosyl-L-methionine + Glycine <=> S-Adenosyl-L-homocysteine + Sarcosine (R00367, EC 2.1.1.20). Catalysed by glycine N-methyltransferase: GNMT (120299559).
S-Adenosylmethioninamine => 5'-Methylthioadenosine. S-Adenosylmethioninamine + Spermidine <=> 5'-Methylthioadenosine + Spermine (R02869, EC 2.5.1.22). Catalysed by spermine synthase: SMS (120312995).
1,2-Dihydroxy-5-(methylthio)pent-1-en-3-one => 3-(Methylthio)propanoate. 1,2-Dihydroxy-5-(methylthio)pent-1-en-3-one + Oxygen <=> 3-(Methylthio)propanoate + Formate + CO (R07363, EC 1.13.11.53). Catalysed by 1,2-dihydroxy-3-keto-5-methylthiopentene dioxygenase: ADI1.
L-Homocysteine => L-Methionine. Betaine + L-Homocysteine <=> N,N-Dimethylglycine + L-Methionine (R02821, EC 2.1.1.5). Catalysed by betaine-homocysteine S-methyltransferase: 120312302.
2-Oxobutanoate <=> (S)-2-Aminobutanoate. (S)-2-Aminobutanoate + 2-Oxoglutarate <=> 2-Oxobutanoate + L-Glutamate (R10991, EC 2.6.1.42). Catalysed by branched-chain amino acid aminotransferase: BCAT1 (120303402), BCAT2 (120304517).
(S)-2-Aminobutanoate => gamma-L-Glutamyl-L-2-aminobutyrate. ATP + L-Glutamate + (S)-2-Aminobutanoate <=> ADP + Orthophosphate + gamma-L-Glutamyl-L-2-aminobutyrate (R10993, EC 6.3.2.2). Catalysed by glutamate---cysteine ligase catalytic subunit: GCLC (120297559); glutamate---cysteine ligase regulatory subunit: GCLM (120306467).
gamma-L-Glutamyl-L-2-aminobutyrate => Ophthalmate. ATP + gamma-L-Glutamyl-L-2-aminobutyrate + Glycine <=> ADP + Orthophosphate + Ophthalmate (R10994, EC 6.3.2.3). Catalysed by glutathione synthase: GSS (120296985).
2-Oxobutanoate <=> (S)-2-Aminobutanoate. L-Alanine + 2-Oxobutanoate <=> Pyruvate + (S)-2-Aminobutanoate (R10992, EC 2.6.1.44). Catalysed by alanine-glyoxylate transaminase / (R)-3-amino-2-methylpropionate-pyruvate transaminase: AGXT2 (120310012).
L-Cysteine <=> Pyruvate. L-Cysteine + H2O <=> Hydrogen sulfide + Pyruvate + Ammonia (R00782, EC 4.4.1.1, 4.4.1.13). Catalysed by kynurenine---oxoglutarate transaminase / cysteine-S-conjugate beta-lyase / glutamine---phenylpyruvate transaminase: KYAT3, KYAT1; cystathionine gamma-lyase: CTH.
L-Cysteine => 3-Sulfino-L-alanine. L-Cysteine + Oxygen <=> 3-Sulfino-L-alanine (R00893, EC 1.13.11.20). Catalysed by cysteine dioxygenase: CDO1 (120298233).
3-Sulfino-L-alanine => 3-Sulfinylpyruvate. 3-Sulfino-L-alanine + 2-Oxoglutarate <=> 3-Sulfinylpyruvate + L-Glutamate (R02619, EC 2.6.1.1). Catalysed by aspartate aminotransferase, cytoplasmic: GOT1L1 (120303433), GOT1 (120314182); aspartate aminotransferase, mitochondrial: GOT2 (120312629).
L-Cysteine <=> Mercaptopyruvate. L-Cysteine + 2-Oxoglutarate <=> Mercaptopyruvate + L-Glutamate (R00895, EC 2.6.1.3). Catalysed by cysteine transaminase: CISD1 (120319060).
Mercaptopyruvate => 3-Mercaptolactate. 3-Mercaptolactate + NAD+ <=> Mercaptopyruvate + NADH + H+ (R03104, EC 1.1.1.27). Catalysed by L-lactate dehydrogenase: LDHB (120309798), LDHA (120311377).
Mercaptopyruvate => Pyruvate. Mercaptopyruvate + Thioredoxin <=> Hydrogen sulfide + Pyruvate + Thioredoxin disulfide (R03105, EC 2.8.1.2). Catalysed by thiosulfate/3-mercaptopyruvate sulfurtransferase: MPST (120312413), TST (120312424).
L-Cysteine <=> Mercaptopyruvate. L-Cysteine + 2-Oxoglutarate <=> Mercaptopyruvate + Glutamate (R00896, EC 2.6.1.1). Catalysed by aspartate aminotransferase, cytoplasmic: GOT1L1, GOT1; aspartate aminotransferase, mitochondrial: GOT2.
L-Cysteate <=> 3-Sulfopyruvate. L-Cysteate + 2-Oxoglutarate <=> 3-Sulfopyruvate + L-Glutamate (R02433, EC 2.6.1.1). Catalysed by aspartate aminotransferase, cytoplasmic: GOT1L1, GOT1; aspartate aminotransferase, mitochondrial: GOT2.
L-Cystine => Thiocysteine. L-Cystine + H2O <=> Pyruvate + Ammonia + Thiocysteine (R02408, EC 4.4.1.1, 4.4.1.13). Catalysed by kynurenine---oxoglutarate transaminase / cysteine-S-conjugate beta-lyase / glutamine---phenylpyruvate transaminase: KYAT3, KYAT1; cystathionine gamma-lyase: CTH.
L-Serine => Dehydroalanine. L-Serine <=> Dehydroalanine + H2O (R00590, EC 4.3.1.17). Catalysed by L-serine/L-threonine ammonia-lyase: 120303252, SDSL (120303253).
O-Phospho-L-serine <=> 3-Phosphonooxypyruvate. O-Phospho-L-serine + 2-Oxoglutarate <=> 3-Phosphonooxypyruvate + L-Glutamate (R04173, EC 2.6.1.52). Catalysed by phosphoserine aminotransferase: PSAT1 (120316007).
3-Phosphonooxypyruvate <=> 3-Phospho-D-glycerate. 3-Phospho-D-glycerate + NAD+ <=> 3-Phosphonooxypyruvate + NADH + H+ (R01513, EC 1.1.1.95). Catalysed by D-3-phosphoglycerate dehydrogenase / 2-oxoglutarate reductase: PHGDH (120300206).
(2R)-3-Sulfolactate <=> 3-Sulfopyruvate. (2R)-3-Sulfolactate + NAD+ <=> 3-Sulfopyruvate + NADH + H+ (R07136, EC 1.1.1.37). Catalysed by malate dehydrogenase: MDH1 (120307840); malate dehydrogenase: MDH2 (120304261).

Modules complete in this genome
Methionine degradation (M00035)
Methionine salvage pathway (M00034)
Cysteine biosynthesis, homocysteine + serine => cysteine (M00338)
